A KEGG organism pathway
Organism: Rhodovulum sulfidophilum (Prokaryotes > Bacteria > Alphaproteobacteria > Rhodovulum)
Derived from the reference map by orthology, which does not show that the pathway is active here.

## Reaction sequence 1
1) L-Serine => O-Acetyl-L-serine. L-Serine + Acetyl-CoA <=> O-Acetyl-L-serine + CoA (R00586, EC 2.3.1.30). Catalysed by serine O-acetyltransferase: NHU_00621, NHU_02746.
2) O-Acetyl-L-serine + Hydrogen sulfide => L-Cysteine. O-Acetyl-L-serine + Hydrogen sulfide <=> L-Cysteine + Acetate (R00897, EC 2.5.1.47). Catalysed by cysteine synthase: NHU_02555, cysK (NHU_02807).

## Reaction sequence 2 (genes listed for only part of it)
1) S,S-Dimethyl-beta-propiothetin => 3-(Methylthio)propanoate. Reaction R10333. No gene is listed for this step.
2) 3-(Methylthio)propanoate => 3-(Methylthio)propanoyl-CoA. ATP + 3-(Methylthio)propanoate + CoA <=> AMP + Diphosphate + 3-(Methylthio)propanoyl-CoA (R10820, EC 6.2.1.44). Catalysed by 3-(methylthio)propionyl---CoA ligase: NHU_01232.
3) 3-(Methylthio)propanoyl-CoA => 3-(Methylthio)acryloyl-CoA. 3-(Methylthio)propanoyl-CoA + Acceptor <=> 3-(Methylthio)acryloyl-CoA + Reduced acceptor (R11130, EC 1.3.99.41). Catalysed by 3-(methylsulfanyl)propanoyl-CoA dehydrogenase: NHU_01237, NHU_02841.
4) 3-(Methylthio)acryloyl-CoA => Methanethiol + Acetaldehyde. Reaction R10936. No gene is listed for this step.

## Further reactions
* Sulfate <=> Adenylyl sulfate. ATP + Sulfate <=> Diphosphate + Adenylyl sulfate (R00529, EC 2.7.7.4). Catalysed by sulfate adenylyltransferase: sat (NHU_00321).
* 3'-Phosphoadenylyl sulfate => Sulfite. Thioredoxin + 3'-Phosphoadenylyl sulfate <=> Thioredoxin disulfide + Sulfite + Adenosine 3',5'-bisphosphate (R02021, EC 1.8.4.8). Catalysed by phosphoadenosine phosphosulfate reductase: cysH (NHU_00528), cysH (NHU_02417).
* Sulfite <=> Hydrogen sulfide. Hydrogen sulfide + 3 NADP+ + 3 H2O <=> Sulfite + 3 NADPH + 3 H+ (R00858, EC 1.8.1.2). Catalysed by sulfite reductase (NADPH) hemoprotein beta-component: NHU_02416.
* Thiosulfate => Sulfate. Thiosulfate + 5 H2O + 8 Ferricytochrome c <=> 2 Sulfate + 8 Ferrocytochrome c + 10 H+ (R10151). Catalysed by L-cysteine S-thiosulfotransferase: soxA (NHU_02677); L-cysteine S-thiosulfotransferase: soxX (NHU_02680); S-sulfosulfanyl-L-cysteine sulfohydrolase: soxB (NHU_02676); sulfane dehydrogenase subunit SoxC: soxC (NHU_02675); sulfur-oxidizing protein SoxY: NHU_02679; sulfur-oxidizing protein SoxZ: soxZ (NHU_02678); S-disulfanyl-L-cysteine oxidoreductase SoxD: soxD (NHU_02674).
* Hydrogen sulfide => Sulfur. Hydrogen sulfide + 2 Ferricytochrome c <=> Sulfur + 2 Ferrocytochrome c + 2 H+ (R09499, EC 1.8.2.3). Catalysed by sulfide dehydrogenase [flavocytochrome c] flavoprotein chain: soxF (NHU_02672).
* 3'-Phosphoadenylyl sulfate => Adenylyl sulfate. 3'-Phosphoadenylyl sulfate + H2O <=> Adenylyl sulfate + Orthophosphate (R00508, EC 3.1.3.7). Catalysed by 3'(2'), 5'-bisphosphate nucleotidase: cysQ (NHU_03993).
* O-Succinyl-L-homoserine + Hydrogen sulfide => Succinate + L-Homocysteine. O-Succinyl-L-homoserine + Hydrogen sulfide <=> L-Homocysteine + Succinate (R01288, EC 2.5.1.-). Catalysed by O-succinylhomoserine sulfhydrylase: metZ (NHU_00973).
* Dimethyl sulfide => Dimethyl sulfoxide. Dimethyl sulfide + 2 Ferricytochrome c2 + H2O <=> Dimethyl sulfoxide + 2 Ferrocytochrome c2 + 2 H+ (R09500, EC 1.8.2.4). Catalysed by dimethylsulfide dehydrogenase subunit alpha: NHU_00476; dimethylsulfide dehydrogenase subunit beta: NHU_00477; dimethylsulfide dehydrogenase subunit gamma: NHU_00479.
* Thiosulfate => Sulfite. Thiosulfate + Cyanide ion <=> Sulfite + Thiocyanate (R01931, EC 2.8.1.1). Catalysed by thiosulfate/3-mercaptopyruvate sulfurtransferase: NHU_02505, NHU_03889.
* L-Homoserine => O-Succinyl-L-homoserine. Succinyl-CoA + L-Homoserine <=> CoA + O-Succinyl-L-homoserine (R01777, EC 2.3.1.46). Catalysed by homoserine O-succinyltransferase/O-acetyltransferase: metA (NHU_02115).

## Other genes on the map
* NHU_03223: sulfate ABC transporter, substrate-binding protein [K23163]
* NHU_03224: sulfate ABC transporter, periplasmic sulfate-binding protein [K02046]
* NHU_03225: protein tyrosine phosphatase [K02047]
* NHU_03226: sulfate ABC transporter, ATPase subunit [K02045; EC 7.3.2.3]

This pathway is Sulfur metabolism - Rhodovulum sulfidophilum.
KEGG pathway rsu00920
Class: Metabolism > Energy metabolism

Sulfur is an essential element for life and the metabolism of organic sulfur compounds plays an important role in the global sulfur cycle. Sulfur occurs in various oxidation states ranging from +6 in sulfate to -2 in sulfide (H2S). Sulfate reduction can occur in both an energy consuming assimilatory pathway and an energy producing dissimilatory pathway. The assimilatory pathway, which is found in a wide range of organisms, produces reduced sulfur compounds for the biosynthesis of S-containing amino acids and does not lead to direct excretion of sulfide. In the dissimilatory pathway, which is restricted to obligatory anaerobic bacterial and archaeal lineages, sulfate (or sulfur) is the terminal electron acceptor of the respiratory chain producing large quantities of inorganic sulfide. Both pathways start from the activation of sulfate by reaction with ATP to form adenylyl sulfate (APS). In the assimilatory pathway APS is converted to 3'-phosphoadenylyl sulfate (PAPS) and then reduced to sulfite, and sulfite is further reduced to sulfide by the assimilatory sulfite reductase. In the dissimilatory pathway APS is directly reduced to sulfite, and sulfite is further reduced to sulfide by the dissimilatory sulfite reductase. The capacity for oxidation of sulfur is quite widespread among bacteria and archaea, comprising phototrophs and chemolithoautotrophs. The SOX (sulfur-oxidation) system is a well-known sulfur oxidation pathway and is found in both photosynthetic and non-photosynthetic sulfur-oxidizing bacteria. Green sulfur bacteria and purple sulfur bacteria carry out anoxygenic photosynthesis with reduced sulfur compounds such as sulfide and elemental sulfur, as well as thiosulfate (in some species with the SOX system), as the electron donor for photoautotrophic growth. In some chemolithoautotrophic sulfur oxidizers (such as Thiobacillus denitrificans), it has been suggested that dissimilatory sulfur reduction enzymes operate in the reverse direction, forming a sulfur oxidation pathway from sulfite to APS and then to sulfate.

## Modules complete in this genome
* Cysteine biosynthesis, serine => cysteine (M00021)
* Sulfur oxidation, SOX system, thiosulfate => sulfate (M00595)
